L-tyrosine biosynthesis in Kosakonia oryziphila

Class: Amino-acid biosynthesis. Proteins placed by automatic annotation (unreviewed entries).

Sub-pathway: (4-hydroxyphenyl)pyruvate from prephenate (NAD(+) route)
Step 1 of 1: prephenate dehydrogenase (EC 1.3.1.12); chorismate mutase (EC 5.4.99.5). Genes: GA0061070_105038 (A0A1C4G3N7)
  prephenate + NAD(+) = 3-(4-hydroxyphenyl)pyruvate + CO2 + NADH [RHEA:13869]
  chorismate = prephenate [RHEA:13897]
